A KEGG organism pathway
Organism: Solidesulfovibrio carbinolicus (Prokaryotes > Bacteria > Thermodesulfobacteriota > Solidesulfovibrio)
Derived from the reference map by orthology, which does not show that the pathway is active here.

Reaction sequence 1 (genes listed for only part of it)
1. Pyruvate + Thiamin diphosphate => 2-(alpha-Hydroxyethyl)thiamine diphosphate. Reaction R00014. No gene is listed for this step.
2. 2-(alpha-Hydroxyethyl)thiamine diphosphate + Enzyme N6-(lipoyl)lysine => [Dihydrolipoyllysine-residue acetyltransferase] S-acetyldihydrolipoyllysine + Thiamin diphosphate. Reaction R03270. No gene is listed for this step.
3. [Dihydrolipoyllysine-residue acetyltransferase] S-acetyldihydrolipoyllysine <=> Acetyl-CoA + Enzyme N6-(dihydrolipoyl)lysine. Reaction R02569. No gene is listed for this step.
* Alternative to steps 1-3: Pyruvate => Acetyl-CoA. Pyruvate + CoA + NAD+ <=> Acetyl-CoA + CO2 + NADH + H+ (R00209, EC 1.2.1.104). Catalysed by dihydrolipoyl dehydrogenase: C3Y92_06225. Alternatively: 2 Reduced ferredoxin + Acetyl-CoA + CO2 + 2 H+ <=> 2 Oxidized ferredoxin + Pyruvate + CoA (R01196, EC 1.2.7.1, 1.2.7.11). Catalysed by 2-oxoglutarate/2-oxoacid ferredoxin oxidoreductase subunit alpha: C3Y92_08000, C3Y92_08655, C3Y92_16765; 2-oxoglutarate/2-oxoacid ferredoxin oxidoreductase subunit beta: C3Y92_08005, C3Y92_08660, C3Y92_16770; pyruvate-ferredoxin/flavodoxin oxidoreductase: nifJ (C3Y92_02365), nifJ (C3Y92_09515). Alternatively: Pyruvate + CoA + Oxidized flavodoxin <=> Acetyl-CoA + CO2 + Reduced flavodoxin (R10866, EC 1.2.8.1). Catalysed by pyruvate-ferredoxin/flavodoxin oxidoreductase: nifJ.
4. Enzyme N6-(dihydrolipoyl)lysine <=> Enzyme N6-(lipoyl)lysine. Enzyme N6-(dihydrolipoyl)lysine + NAD+ <=> Enzyme N6-(lipoyl)lysine + NADH + H+ (R07618, EC 1.8.1.4). Catalysed by dihydrolipoyl dehydrogenase: C3Y92_06225.

Further reactions
* (S)-Malate <=> Pyruvate + CO2. (S)-Malate + NADP+ <=> Pyruvate + CO2 + NADPH + H+ (R00216, EC 1.1.1.40). Catalysed by malate dehydrogenase (oxaloacetate-decarboxylating)(NADP+): C3Y92_04735.
* Pyruvate <=> Phosphoenolpyruvate. ATP + Pyruvate + H2O <=> AMP + Phosphoenolpyruvate + Orthophosphate (R00199, EC 2.7.9.2). Catalysed by pyruvate, water dikinase: C3Y92_01910, C3Y92_03290, C3Y92_04490, C3Y92_12885.
* Phosphoenolpyruvate => Pyruvate. ATP + Pyruvate <=> ADP + Phosphoenolpyruvate (R00200, EC 2.7.1.40). Catalysed by pyruvate kinase: pyk (C3Y92_17815).
* Acetyl phosphate => Acetate. Acetyl phosphate + H2O <=> Acetate + Orthophosphate (R00317, EC 3.6.1.7). Catalysed by acylphosphatase: C3Y92_19185.
* Acetate <=> Acetyl-CoA. ATP + Acetate + CoA <=> ADP + Acetyl-CoA + Orthophosphate (R00229, EC 6.2.1.13). Catalysed by acetate---CoA ligase (ADP-forming): C3Y92_09500.
* Acetate <=> Acetyl adenylate. ATP + Acetate <=> Diphosphate + Acetyl adenylate (R00316, EC 6.2.1.1). Catalysed by acetyl-CoA synthetase: acs (C3Y92_08090), C3Y92_09050, acs (C3Y92_17095).
* Acetyl adenylate <=> Acetyl-CoA. Acetyl adenylate + CoA <=> AMP + Acetyl-CoA (R00236, EC 6.2.1.1). Catalysed by acetyl-CoA synthetase: acs, C3Y92_09050.
* Acetyl-CoA => (S)-Malate. (S)-Malate + CoA <=> Acetyl-CoA + H2O + Glyoxylate (R00472, EC 2.3.3.9). Catalysed by malate synthase: C3Y92_12470.
* Pyruvate => Oxaloacetate. ATP + Pyruvate + HCO3- <=> ADP + Orthophosphate + Oxaloacetate (R00344, EC 6.4.1.1). Catalysed by pyruvate carboxylase: C3Y92_12890.
* Acetyl-CoA => Malonyl-CoA. ATP + Acetyl-CoA + HCO3- <=> ADP + Orthophosphate + Malonyl-CoA (R00742, EC 6.4.1.2). Catalysed by acetyl-CoA carboxylase carboxyl transferase subunit alpha: C3Y92_14705.
* Acetyl-CoA => alpha-Isopropylmalate. alpha-Isopropylmalate + CoA <=> Acetyl-CoA + 3-Methyl-2-oxobutanoic acid + H2O (R01213, EC 2.3.3.13). Catalysed by 2-isopropylmalate synthase: C3Y92_08155, C3Y92_10010, C3Y92_13595.
* (R)-Lactate => Pyruvate. (R)-Lactate + Acceptor <=> Pyruvate + Reduced acceptor (R00297, EC 1.1.99.6). Catalysed by D-lactate dehydrogenase: C3Y92_11995.
* Oxaloacetate <=> Phosphoenolpyruvate. ATP + Oxaloacetate <=> ADP + Phosphoenolpyruvate + CO2 (R00341, EC 4.1.1.49). Catalysed by phosphoenolpyruvate carboxykinase (ATP): C3Y92_12355.
* Phosphoenolpyruvate => Pyruvate. Nucleoside triphosphate + Pyruvate <=> NDP + Phosphoenolpyruvate (R02320, EC 2.7.1.40). Catalysed by pyruvate kinase: pyk.
* (S)-Malate <=> Fumarate. (S)-Malate <=> Fumarate + H2O (R01082, EC 4.2.1.2). Catalysed by fumarate hydratase subunit alpha: C3Y92_04755; fumarate hydratase subunit beta: C3Y92_04750; fumarate hydratase, class II: fumC (C3Y92_07815).
* Fumarate => Succinate. Quinone + Succinate <=> Hydroquinone + Fumarate (R02164, EC 1.3.5.1). Catalysed by succinate dehydrogenase flavoprotein subunit: C3Y92_04765; succinate dehydrogenase iron-sulfur subunit: frdB (C3Y92_04760); succinate dehydrogenase subunit C: C3Y92_04770.
* Ethanol <=> Acetaldehyde. Ethanol + NAD+ <=> Acetaldehyde + NADH + H+ (R00754, EC 1.1.1.1). Catalysed by alcohol dehydrogenase: C3Y92_00550, C3Y92_07540.
* (R)-S-Lactoylglutathione => (R)-Lactate. (R)-S-Lactoylglutathione + H2O <=> Glutathione + (R)-Lactate (R01736, EC 3.1.2.6). Catalysed by hydroxyacylglutathione hydrolase: C3Y92_04200, C3Y92_08935.

Compounds on the reference map, across all species
Pyruvate; Acetyl-CoA; Acetate; Oxaloacetate; Succinate; Formate; Thiamin diphosphate; Phosphoenolpyruvate; Malonyl-CoA; Acetaldehyde; Fumarate; (S)-Malate; (S)-Lactate; Acetyl phosphate; (R)-Lactate; Acetoacetyl-CoA; (S)-Lactaldehyde; Ethanol; Methylglyoxal; (R)-Lactaldehyde; (R)-2-Hydroxybutane-1,2,4-tricarboxylate; (R)-2-Ethylmalate; alpha-Isopropylmalate; Acetylenedicarboxylate; (R)-S-Lactoylglutathione; 2-Hydroxyethylenedicarboxylate; 2-(alpha-Hydroxyethyl)thiamine diphosphate; Acetyl adenylate; 2-Propylmalate; Enzyme N6-(lipoyl)lysine; Enzyme N6-(dihydrolipoyl)lysine; [Dihydrolipoyllysine-residue acetyltransferase] S-acetyldihydrolipoyllysine

Name of this pathway: Pyruvate metabolism - Solidesulfovibrio carbinolicus
KEGG pathway dcb00620
Class: Metabolism > Carbohydrate metabolism

Modules complete in this genome
* Pyruvate oxidation, pyruvate => acetyl-CoA (M00307)

Related pathways
* Glycolysis / Gluconeogenesis; Citrate cycle (TCA cycle); Fatty acid biosynthesis; Alanine, aspartate and glutamate metabolism; Glycine, serine and threonine metabolism; Valine, leucine and isoleucine biosynthesis; Lysine biosynthesis; Glyoxylate and dicarboxylate metabolism; Propanoate metabolism; Butanoate metabolism; Nicotinate and nicotinamide metabolism
